Organism: Dyadobacter psychrotolerans. Proteins placed by automatic annotation (unreviewed entries).

Sub-pathway: glycine from L-serine
Step 1 of 1: glycine hydroxymethyltransferase (EC 2.1.2.1). Genes: glyA (E0F88_18880, A0A4R5DS63)
  (6R)-5,10-methylene-5,6,7,8-tetrahydrofolate + glycine + H2O = (6S)-5,6,7,8-tetrahydrofolate + L-serine [RHEA:15481]

Pathway: glycine biosynthesis (amino-acid biosynthesis) in Dyadobacter psychrotolerans.
